MapMan bin: Protein homeostasis > ubiquitin-proteasome system > ubiquitin-fold protein conjugation > ubiquitin conjugation (ubiquitylation) > ubiquitin-ligase E3 activities > RBR-type E3 ligase activities > plant-specific E3 ubiquitin ligase (RSL/RFA)
Species: Schrenkiella parvula
Database: MapMan bin assignment (PLAZA 5.0)
Identifier: 19.2.2.1.4.4.4
Parent bin: Protein homeostasis > ubiquitin-proteasome system > ubiquitin-fold protein conjugation > ubiquitin conjugation (ubiquitylation) > ubiquitin-ligase E3 activities > RBR-type E3 ligase activities

Genes assigned to this bin (10):
Sp3g12540, Sp4g04530, Sp4g04580, Sp4g06090, Sp4g07320, Sp5g15900, Sp5g15910, Sp6g04210, Sp6g21870, Sp7g18240
